Organism: Lonsdalea britannica 477, genome GCF_003515985.1 (Gammaproteobacteria); 16 of 25 orthologous groups of one pathway present.

- TssA, Type VI secretion system cap component TssA/VasJ/EvfE, contains ImpA_N domain (COG3515): CKQ53_RS07275 (WP_085652809.1, 466 aa), CKQ53_RS07285 (WP_094118684.1, 471 aa)
- TssB, Type VI secretion system sheath component TssB/VipA/Hcp2 (COG3516): CKQ53_RS07215 (WP_085652788.1, 167 aa)
- TssC, Type VI secretion system sheath component TssC/VipB (COG3517): CKQ53_RS07220 (WP_085652789.1, 492 aa)
- TssD, Type VI secretion system tube protein TssD/Hcp (COG3157): CKQ53_RS03180 (WP_118894653.1, 172 aa), CKQ53_RS04110 (WP_118894672.1, 172 aa), CKQ53_RS17125 (WP_094117389.1, 164 aa)
- TssE, Type VI secretion system baseplate component TssE (COG3518): CKQ53_RS07225 (WP_085652790.1, 144 aa)
- TssF, Type VI secretion system baseplate component TssF/VasA (COG3519): CKQ53_RS07230 (WP_094118655.1, 588 aa)
- TssG, Type VI secretion system baseplate component TssG (COG3520): CKQ53_RS07235 (WP_085652808.1, 332 aa)
- TssI, Type VI secretion system spike component VgrG/TssI (COG3501): CKQ53_RS03175 (WP_118894651.1, 678 aa), CKQ53_RS04105 (WP_118894670.1, 617 aa), CKQ53_RS17690 (WP_118895255.1, 655 aa)
- TssJ, Type VI secretion system outer membrane lipoprotein TssJ/VasD/EvfM/SciN (COG3521): CKQ53_RS07245 (WP_026739480.1, 171 aa)
- TssK, Type VI secretion system baseplate component TssK/ImpJ/VasE (COG3522): CKQ53_RS07250 (WP_085652793.1, 444 aa)
- TssL, Type VI secretion system membrane component TssL/VasF/DotU (COG3455): CKQ53_RS07255 (WP_085652794.1, 258 aa)
- TssM, Type VI secretion system membrane component TssM/ImcF/VasK (COG3523): CKQ53_RS07280 (WP_094118656.1, 1167 aa)
- Fha1, Type VI secretion system component, contains N-terminal FHA domain (COG3456): CKQ53_RS07240 (WP_085652792.1, 412 aa)
- PAAR, Type VI secretion system tip component, contains N-terminal Pro-Ala-Ala-Arg (PAAR) domain (COG4104): CKQ53_RS03170 (WP_118894649.1, 464 aa), CKQ53_RS07195 (WP_094118653.1, 83 aa), CKQ53_RS17670 (WP_085652575.1, 88 aa), CKQ53_RS18695 (WP_244201019.1, 61 aa)
- TagO, Type VI secretion system-associated protein TagO/VasI/EvfG (COG6040): CKQ53_RS07270 (WP_085652797.1, 195 aa)
- VasL, Type VI secretion system-associated protein VasL/EvfB (COG6041): CKQ53_RS07285 (WP_094118684.1, 471 aa)
Not found in this genome: TssN (COG6047), TssO (COG6048), TagF (COG3913), TagJ (COG4455), Tai4 (COG6045), Tsi6 (COG6042), Tsi6 (COG6043), TsiV (COG6046), Tae4 (COG6044)

Pathway or system: Type VI secretion system.
